Organism: Paludibacterium purpuratum. Proteins placed by automatic annotation (unreviewed entries).

Sub-pathway: CTP from cytidine
Step 1 of 3: uridine/cytidine kinase (EC 2.7.1.48). Genes: udk (DFP86_10820, A0A4R7B5W7)
  cytidine + ATP = CMP + ADP + H(+) [RHEA:24674]
  uridine + ATP = UMP + ADP + H(+) [RHEA:16825]

Pathway: CTP biosynthesis via salvage pathway (pyrimidine metabolism) in Paludibacterium purpuratum.
